# Chromatin organisation > nucleosome remodeling > SWI/SNF chromatin remodeling complexes > core modules > ATPase component SYD/BRM/MINU

Organism: Digitaria exilis
Source: MapMan bin assignment (PLAZA 5.0)

Genes assigned to this bin (2):
- Dexi4B01G0010750
- Dexi1B01G0000970

Identifier: 12.4.1.1.1
Parent bin: Chromatin organisation > nucleosome remodeling > SWI/SNF chromatin remodeling complexes > core modules
